Purine catabolism in Streptococcus mutans ERR2221174
Subsystem of AGORA2 Streptococcus mutans ERR2221174, a genome-scale metabolic model of Streptococcus mutans ERR2221174, version 2.01. It holds 9 reactions and 7 genes.

- 5-amino-1-(5-phospho-D-ribosyl)imidazole-4-carboxylate + H+ → 5-amino-1-(5-phospho-D-ribosyl)imidazole + CO2 in the cytosol. 5aizc decarboxylase (EC 4.1.1.21), encoded by (ERR2221174.contigs.RAST.CDS.772 and ERR2221174.contigs.RAST.CDS.771) or ERR2221174.contigs.RAST.CDS.772 or ERR2221174.contigs.RAST.CDS.771. MetaNetX MNXR81638.
- Adenosine + H2O + H+ → Inosine + Ammonium in the cytosol. Adenosine Deaminase (EC 3.5.4.4), encoded by ERR2221174.contigs.RAST.CDS.228. Rhea 24411; KEGG R01560; MetaNetX MNXR95432.
- Inosine + phosphate ⇌ Hypoxanthine + alpha-D-Ribose 1-phosphate in the cytosol. Purine-Nucleoside Phosphorylase (Inosine) (EC 2.4.2.1, 2.4.2.15), encoded by ERR2221174.contigs.RAST.CDS.1549 or ERR2221174.contigs.RAST.CDS.1547. Rhea 27649; KEGG R01863; MetaNetX MNXR103347.
- Deoxyinosine + phosphate ⇌ 2-Deoxy-D-ribose 1-phosphate + Hypoxanthine in the cytosol. Purine-Nucleoside Phosphorylase (Deoxyinosine) (EC 2.4.2.1, 2.4.2.4), encoded by ERR2221174.contigs.RAST.CDS.1547 or ERR2221174.contigs.RAST.CDS.1549. Rhea 27753; KEGG R02748; MetaNetX MNXR103348.
- 2-deoxyadenosine + phosphate ⇌ 2-Deoxy-D-ribose 1-phosphate + Adenine in the cytosol. Purine-Nucleoside Phosphorylase (Deoxyadenosine) (EC 2.4.2.1), encoded by ERR2221174.contigs.RAST.CDS.1547 or ERR2221174.contigs.RAST.CDS.1549. Rhea 27745; KEGG R02557; MetaNetX MNXR103344.
- Deoxyguanosine + phosphate ⇌ 2-Deoxy-D-ribose 1-phosphate + Guanine in the cytosol. Purine-Nucleoside Phosphorylase (Deoxyguanosine) (EC 2.4.2.1, 2.4.2.4), encoded by ERR2221174.contigs.RAST.CDS.1549 or ERR2221174.contigs.RAST.CDS.1547. Rhea 27741; KEGG R01969; MetaNetX MNXR103346.
- Guanosine + phosphate ⇌ Guanine + alpha-D-Ribose 1-phosphate in the cytosol. Purine-Nucleoside Phosphorylase (Guanosine) (EC 2.4.2.1, 2.4.2.15), encoded by ERR2221174.contigs.RAST.CDS.1549 or ERR2221174.contigs.RAST.CDS.1547. Rhea 13236; KEGG R02147; MetaNetX MNXR103345.
- H2O + IMP → Inosine + phosphate in the cytosol. 5-Nucleotidase (IMP) (EC 3.1.3.5, 3.1.3.99), encoded by ERR2221174.contigs.RAST.CDS.1563. Rhea 27721; KEGG R01126; MetaNetX MNXR102030.
- Diphosphate + Xanthosine 5-phosphate ⇌ 5-Phospho-alpha-D-ribose 1-diphosphate + Xanthine in the cytosol. Xanthine phosphoribosyltransferase, reversible (EC 2.4.2.22, 2.4.2.8), encoded by ERR2221174.contigs.RAST.CDS.1537. MetaNetX MNXR70076.

Genes: ERR2221174.contigs.RAST.CDS.772, ERR2221174.contigs.RAST.CDS.771, ERR2221174.contigs.RAST.CDS.228, ERR2221174.contigs.RAST.CDS.1563, ERR2221174.contigs.RAST.CDS.1547, ERR2221174.contigs.RAST.CDS.1549, ERR2221174.contigs.RAST.CDS.1537